Protein biosynthesis > ribosome biogenesis > large ribosomal subunit (LSU) > LSU proteome > component RPL7a
Vaccinium macrocarpon, MapMan bin assignment (PLAZA 5.0)

Identifier: 17.1.2.1.6
Parent bin: Protein biosynthesis > ribosome biogenesis > large ribosomal subunit (LSU) > LSU proteome

Genes assigned to this bin (3):
- vmacro05977
- vmacro07166
- vmacro18360
